A KEGG organism pathway
Organism: Cyanidioschyzon merolae (Eukaryotes > Plants > Red algae > Bangiophyceae)
Derived from the reference map by orthology, which does not show that the pathway is active here.

[Genes]
CYME_CMC118C: similar to mitochondrial inner membrane protein OXA1 [K03217]
CYME_CMT063C: chloroplast membrane protein ALBINO3 or ARTEMIS [K03217]
CYME_CMQ393C: chloroplast preprotein translocase SecA subunit [K03070; EC 7.4.2.8]
CYME_CMO152C: signal recognition particle recognition component SRP54 [K03106; EC 3.6.5.4]
CYME_CMC066C: signal recognition particle SRP54 homolog ffh [K03106; EC 3.6.5.4]
CYME_CMN250C: chloroplast signal recognition particle receptor FtsY [K03110]
CYME_CMK192C: Sec61 alpha subunit [K10956]
CYME_CMS116C: similar to protein transport protein SEC61 gamma subunit [K07342]
CYME_CMQ208C: similar to endoplasmic reticulum translocon component SEC63 [K09540]
CYME_CMT579C: luminal binding protein BiP [K09490; EC 5.6.1.10]
CYME_CMQ194C: similar to signal recognition particle targeting component SRP72 [K03108]
CYME_CML086C: probable signal recognition particle targeting component SRP68 [K03107]
CYME_CMR091C: probable signal recognition particle targeting component SRP19 [K03105]
CYME_CME016C: signal recognition particle receptor alpha subunit [K13431]
CYME_CMM147C: similar to signal recognition particle receptor beta subunit [K12272]
CYME_CMR284C: similar to arsenite translocating ATPase [K01551; EC 7.3.2.7, 7.3.-.-]
CYME_CMP235C: arsenite translocating ATPase [K01551; EC 7.3.2.7, 7.3.-.-]
CYME_CMP225C: probable arsenite translocating ATPase [K01551; EC 7.3.2.7, 7.3.-.-]
CYME_CMM276C: hypothetical protein [K27165]
CYME_CMT491C: similar to thylakoidal sec-independent protein transporter Tha4 [K03116]
tatC (CymeCp130): Sec-independent translocase component C [K03118]
CYME_CMB139C: similar to signal peptidase [K03100; EC 3.4.21.89]
CYME_CMO086C: similar to microsomal signal peptidase [K12948; EC 3.4.-.-]
CYME_CMS130C: probable signal peptidase I [K13280; EC 3.4.21.89]
CYME_CMB077C: similar to mitochondrial inner membrane protease IMP1 [K09647; EC 3.4.21.-]
CYME_CMR333C: similar to inner mitochondrial membrane peptidase Imp2p [K09648; EC 3.4.21.-]
CYME_CMR326C: similar to inner mitochondrial membrane peptidase Imp2p [K09648; EC 3.4.21.-]

Name of this pathway: Protein export - Cyanidioschyzon merolae
KEGG pathway cme03060
Class: Genetic Information Processing > Folding, sorting and degradation
